Organism: Natrinema altunense JCM 12890. Proteins placed by automatic annotation (unreviewed entries).

Sub-pathway: spermidine from putrescine
Step 1 of 1: spermidine synthase (EC 2.5.1.16). Genes: speE (C485_14730, L9ZG76)
  S-adenosyl 3-(methylsulfanyl)propylamine + putrescine = S-methyl-5'-thioadenosine + spermidine + H(+) [RHEA:12721]

Pathway: spermidine biosynthesis (amine and polyamine biosynthesis) in Natrinema altunense JCM 12890.
